A KEGG organism pathway
Organism: Bradyrhizobium betae (Prokaryotes > Bacteria > Alphaproteobacteria > Bradyrhizobium)
Derived from the reference map by orthology, which does not show that the pathway is active here.

[Interactions and regulation (reference wiring, genes placed by orthology)]
F8237_03585 [pleC]/F8237_04370 [pleC] activates F8237_30275 [pleD] by phosphorylation.
F8237_03585 [pleC]/F8237_04370 [pleC] inhibits F8237_30270 [divK] by dephosphorylation.
F8237_03585 [pleC]/F8237_04370 [pleC] binds F8237_04665 [divJ].
F8237_30270 [divK] inhibits F8237_27280 [cckA].
F8237_27280 [cckA] activates F8237_08840 [chpT] by phosphorylation.
F8237_08840 [chpT] activates F8237_08780 [ctrA] by phosphorylation.
F8237_08840 [chpT] inhibits F8237_10815 [cpdR] by phosphorylation.
F8237_08780 [ctrA] induces expression of F8237_30270 [divK], F8237_23760 [ftsQ], ftsZ, ftsA, ftsW, murG, F8237_07335 [ccrM], F8237_00490 [flp] group (F8237_00490 [flp], F8237_02710 [flp], F8237_04485 [flp], F8237_19935 [flp], F8237_20795 [flp], F8237_23815 [flp]) and F8237_30275 [pleD].
F8237_04665 [divJ] activates F8237_30270 [divK] and F8237_30275 [pleD] by phosphorylation.
dnaA induces expression of F8237_01255 [dnaB].
lon/F8237_31045 [lon] inhibits F8237_07335 [ccrM].
The complex of F8237_15560 [clpP]/F8237_31035 [clpP] + clpX inhibits F8237_08780 [ctrA].
The complex of F8237_15560 [clpP]/F8237_31035 [clpP] + clpX inhibits F8237_10815 [cpdR].

[Genes]
lon (F8237_25475): endopeptidase La [K01338; EC 3.4.21.53]
F8237_31045: endopeptidase La [K01338; EC 3.4.21.53]
F8237_15560: ATP-dependent Clp protease proteolytic subunit [K01358; EC 3.4.21.92]
F8237_31035: ATP-dependent Clp protease proteolytic subunit [K01358; EC 3.4.21.92]
dnaA (F8237_14445): chromosomal replication initiator protein DnaA [K02313]
F8237_01255: replicative DNA helicase [K02314; EC 5.6.2.3]
F8237_30275: PleD family two-component system response regulator [K02488; EC 2.7.7.65]
murG (F8237_23740): undecaprenyldiphospho-muramoylpentapeptide beta-N-acetylglucosaminyltransferase [K02563; EC 2.4.1.227]
F8237_00490: Flp family type IVb pilin [K02651]
F8237_02710: Flp family type IVb pilin [K02651]
F8237_04485: Flp family type IVb pilin [K02651]
F8237_19935: Flp family type IVb pilin [K02651]
F8237_20795: Flp family type IVb pilin [K02651]
F8237_23815: Flp family type IVb pilin [K02651]
ftsZ (F8237_23770): cell division protein FtsZ [K03531]
clpX (F8237_31040): ATP-dependent Clp protease ATP-binding subunit ClpX [K03544]
ftsW (F8237_23735): putative lipid II flippase FtsW [K03588; EC 2.4.99.28]
F8237_23760: cell division protein FtsQ/DivIB [K03589]
ftsA (F8237_23765): cell division protein FtsA [K03590]
F8237_03585: HAMP domain-containing histidine kinase [K07716; EC 2.7.13.3]
F8237_04370: PAS domain S-box protein [K07716; EC 2.7.13.3]
F8237_04665: PAS domain S-box protein [K11357; EC 2.7.13.3]
F8237_30270: response regulator [K11443]
rseP (F8237_31475): RIP metalloprotease RseP [K11749; EC 3.4.24.-]
F8237_07335: site-specific DNA-methyltransferase [K13581; EC 2.1.1.72]
F8237_08780: response regulator transcription factor [K13584]
F8237_27280: PAS domain-containing protein [K13587; EC 2.7.13.3]
F8237_08840: histidine phosphotransferase [K13588]
F8237_10815: response regulator [K13589]

This pathway is Cell cycle - Caulobacter - Bradyrhizobium betae.
KEGG pathway bbet04112
Class: Cellular Processes > Cell growth and death
